One subsystem of Gut microbiome atlas model msp_1995, a genome-scale metabolic model of unclassified RF39 Mollicutes (metagenomic species pangenome msp_1995): 19 reactions.
The model file names no subsystems; reactions are grouped by the subsystem or pathway that their identifiers have in BiGG, VMH, KEGG or MetaCyc, so a group may be only a fragment of its pathway.

1. Acetyl-CoA:carbon-dioxide ligase (ADP-forming), EC 6.4.1.2
   ATP + Acetyl-CoA + H2CO3 <-> ADP + Phosphate + H+ + Malonyl-CoA  (cytosol)

2. malonyl-ACP:[acyl-carrier-protein] transferase, EC 2.3.1.0, 2.3.1.39, 2.3.1.85, 2.3.1.86
   Malonyl-CoA + ACP <-> CoA + Malonyl-acyl-carrierprotein-  (cytosol)

3. Palmitate:CoA ligase (AMP-forming), EC 6.2.1.3
   ATP + CoA + H+ + Palmitate -> PPi + AMP + Palmitoyl-CoA  (cytosol)

4. (3R)-3-Hydroxybutanoyl-[acyl-carrier-protein] hydro-lyase, EC 4.2.1.58
   (R)-3-Hydroxybutanoyl-[acyl-carrier protein] <-> H2O + But-2-enoyl-[acyl-carrier protein]  (cytosol)

5. (3R)-3-Hydroxypalmitoyl-[acyl-carrier-protein]:NADP+ oxidoreductase, EC 1.1.1.100, 2.3.1.85, 2.3.1.86
   NADPH + H+ + 3-oxohexadecanoyl-acp -> NADP + R-3-hydroxypalmitoyl-acyl-carrierprotein-  (cytosol)

6. (3R)-3-Hydroxypalmitoyl-[acyl-carrier-protein] hydro-lyase, EC 2.3.1.85, 2.3.1.86, 4.2.1.61
   R-3-hydroxypalmitoyl-acyl-carrierprotein- <-> H2O + (2E)-Hexadecenoyl-[acp]  (cytosol)

7. (3R)-3-Hydroxyhexanoyl-[acyl-carrier-protein]:NADP+ oxidoreductase, EC 1.1.1.100, 2.3.1.85, 2.3.1.86
   NADPH + H+ + 3-Oxohexanoyl-[acp] -> NADP + D-3-Hydroxyhexanoyl-[acp]  (cytosol)

8. (3R)-3-Hydroxybutanoyl-[acyl-carrier-protein] hydro-lyase, EC 2.3.1.85, 2.3.1.86, 4.2.1.58
   D-3-Hydroxyhexanoyl-[acp] <-> H2O + (2E)-Hexenoyl-[acp]  (cytosol)

9. (3R)-3-Hydroxydecanoyl-[acyl-carrier-protein]:NADP+ oxidoreductase, EC 1.1.1.100, 2.3.1.85, 2.3.1.86
   NADPH + H+ + 3-oxodecanoyl-acp -> NADP + (R)-3-Hydroxydecanoyl-[acyl-carrier protein]  (cytosol)

10. (3R)-3-Hydroxybutanoyl-[acyl-carrier-protein] hydro-lyase, EC 2.3.1.85, 2.3.1.86, 4.2.1.58, 4.2.1.60, 4.2.1.61
   (R)-3-Hydroxydecanoyl-[acyl-carrier protein] <-> H2O + (2E)-Decenoyl-[acp]  (cytosol)

11. (3R)-3-Hydroxybutanoyl-[acyl-carrier protein]:NADP+ oxidoreductase, EC 1.1.1.100, 2.3.1.85, 2.3.1.86
   NADP + (R)-3-Hydroxybutanoyl-[acyl-carrier protein] <-> NADPH + H+ + Acetoacetyl-ACP  (cytosol)

12. (3R)-3-Hydroxydodecanoyl-[acyl-carrier-protein]:NADP+ oxidoreductase, EC 1.1.1.100, 2.3.1.85, 2.3.1.86
   NADPH + H+ + 3-oxododecanoyl-acp -> NADP + D-3-Hydroxydodecanoyl-[acp]  (cytosol)

13. (3R)-3-Hydroxybutanoyl-[acyl-carrier-protein] hydro-lyase, EC 2.3.1.85, 2.3.1.86, 4.2.1.58, 4.2.1.60, 4.2.1.61
   D-3-Hydroxydodecanoyl-[acp] <-> H2O + (2E)-Dodecenoyl-[acp]  (cytosol)

14. (3R)-3-Hydroxyoctanoyl-[acyl-carrier-protein]:NADP+ oxidoreductase, EC 1.1.1.100, 2.3.1.85, 2.3.1.86
   NADPH + H+ + 3-oxooctanoyl-acp -> NADP + (R)-3-Hydroxyoctanoyl-[acyl-carrier protein]  (cytosol)

15. (3R)-3-Hydroxybutanoyl-[acyl-carrier-protein] hydro-lyase, EC 2.3.1.85, 2.3.1.86, 4.2.1.58, 4.2.1.59, 4.2.1.61
   (R)-3-Hydroxyoctanoyl-[acyl-carrier protein] <-> H2O + (2E)-Octenoyl-[acp]  (cytosol)

16. (3R)-3-Hydroxytetradecanoyl-[acyl-carrier-protein]:NADP+, EC 1.1.1.100, 2.3.1.85, 2.3.1.86
   NADPH + H+ + 3-oxotetradecanoyl-acp -> NADP + HMA  (cytosol)

17. (3R)-3-Hydroxypalmitoyl-[acyl-carrier-protein] hydro-lyase, EC 2.3.1.85, 2.3.1.86, 4.2.1.61
   HMA <-> H2O + (2E)-Tetradecenoyl-[acp]  (cytosol)

18. 3oxoacyl-acp reductase (c18:0), EC 1.1.1.100
   NADPH + H+ + 3-Oxostearoyl-[acp] -> NADP + 3-Hydroxystearoyl-[acp]  (cytosol)

19. 3hydroxyacyl-acp dehydratase (c18:0), EC 4.2.1.-
   H2O + (2E)-Octadecenoyl-[acp] -> 3-Hydroxystearoyl-[acp]  (cytosol)

Subsystem: Fatty acid biosynthesis